Glyoxylate and dicarboxylate metabolism in Sulfurovum sp. (strain NBC37-1)
Subsystem of Path2Models BMID000000140827, a genome-scale metabolic model of Sulfurovum sp. (strain NBC37-1). It holds 17 reactions and 31 genes.
The model assigns no subsystems; reactions are grouped by the KEGG pathway of their KEGG reaction, so a group may be only a fragment of its pathway. Arrows are two-way because the pipeline did not curate directions.

1. isocitrate hydro-lyase (cis-aconitate-forming) (MNXR30609_i), EC 4.2.1.3
   H2O + cis-aconitate(3-) ⇌ isocitrate(3-)  (intracellular)
   Genes: SUN_1350
   KEGG R01900

2. citrate hydro-lyase (cis-aconitate-forming) (MNXR443_i), EC 4.2.1.3, 4.2.1.4
   H2O + cis-aconitate(3-) ⇌ citrate  (intracellular)
   Genes: SUN_1350 or MetaCyc_GH25_1366_MONOMER
   KEGG R01325

3. acetyl-CoA:oxaloacetate C-acetyltransferase (thioester-hydrolysing) (MNXR1298_i), EC 2.3.3.1, 2.3.3.3, 4.1.3.7
   H2O + acetyl-CoA(4-) + oxaloacetate ⇌ H(+) + CoA + citrate  (intracellular)
   Genes: SUN_2395 or SUN_0541 or SUN_0542 or SUN_0980 or MetaCyc_GH25_2443_MONOMER
   KEGG R00351

4. L-Glutamate:ammonia ligase (ADP-forming) (MNXR32767_i), EC 6.3.1.2
   H(+) + L-glutamine zwitterion + ADP + phosphate ⇌ NH4(+) + ATP + L-glutamate  (intracellular)
   Genes: SUN_0353 or SUN_0901 or MetaCyc_GH25_362_MONOMER
   KEGG R00253

5. glycine synthase (MNXR2758_i), EC 1.4.4.2, 1.8.1.4, 2.1.2.10
   glycine + (6S)-5,6,7,8-tetrahydrofolate + NAD(+) ⇌ NADH(2-) + CO(2) + NH4(+) + (6R)-5,10-methylenetetrahydrofolate  (intracellular)
   Genes: MetaCyc_GH25_1225_MONOMER
   KEGG R01221

6. Formate:NAD+ oxidoreductase (MNXR2200_i), EC 1.2.1.2
   formate + NAD(+) ⇌ NADH(2-) + CO(2)  (intracellular)
   Genes: SUN_0228 or SUN_2227 or MetaCyc_GH25_237_MONOMER
   KEGG R00519

7. (S)-malate:NAD+ oxidoreductase (MNXR3464_i), EC 1.1.1.299, 1.1.1.37, 1.1.1.38
   H(+) + NADH(2-) + oxaloacetate ⇌ NAD(+) + (S)-malate  (intracellular)
   Genes: SUN_0571 or SUN_0572 or MetaCyc_GH25_524_MONOMER or MetaCyc_GH25_585_MONOMER or MetaCyc_GH25_586_MONOMER
   KEGG R00342

8. acetyl-CoA:glyoxylate C-acetyltransferase (thioester-hydrolysing, carboxymethyl-forming) (MNXR3388_i), EC 2.3.3.9, 4.1.3.2
   H2O + acetyl-CoA(4-) + glyoxylate ⇌ H(+) + CoA + (S)-malate  (intracellular)
   KEGG R00472

9. Glycolate:NAD+ oxidoreductase (MNXR2759_i), EC 1.1.1.26, 1.1.1.29, 1.1.1.79
   H(+) + NADH(2-) + glyoxylate ⇌ glycolate + NAD(+)  (intracellular)
   Genes: SUN_2092 or SUN_2130
   KEGG R00717

10. Glycolate:oxygen 2-oxidoreductase (MNXR2764_i), EC 1.1.3.-, 1.1.3.15
   hydrogen peroxide + glyoxylate ⇌ glycolate + dioxygen  (intracellular)
   Genes: SUN_2092 or SUN_2130
   KEGG R00475

11. 2-Phosphoglycolate phosphohydrolase (MNXR4193_i), EC 3.1.3.18
   H2O + 2-phosphonatoglycolate(3-) ⇌ glycolate + phosphate  (intracellular)
   Genes: SUN_0197 or SUN_1081 or SUN_1195 or MetaCyc_GH25_1210_MONOMER
   KEGG R01334

12. glycolate:NADP+ oxidoreductase (MNXR2760_i), EC 1.1.1.26, 1.1.1.79
   H(+) + NADPH + glyoxylate ⇌ glycolate + NADP(+)  (intracellular)
   Genes: SUN_2092 or SUN_2130
   KEGG R00465

13. glycolate:acceptor 2-oxidoreductase (MNXR56637_i), EC 1.1.99.14
   AH2 + glyoxylate ⇌ glycolate + an oxidized electron acceptor  (intracellular)
   Genes: SUN_2092 or SUN_2130
   KEGG R00476

14. hydrogen-peroxide:hydrogen-peroxide oxidoreductase (MNXR1045_i), EC 1.11.1.21, 1.11.1.6
   2 H2O + dioxygen ⇌ 2 hydrogen peroxide  (intracellular)
   Genes: SUN_0439 or MetaCyc_GH25_448_MONOMER
   KEGG R00009

15. 5,10-Methylenetetrahydrofolate:glycine hydroxymethyltransferase (MNXR2619_i), EC 2.1.2.1
   (6R)-5,10-methylenetetrahydrofolate + H2O + glycine ⇌ L-serine + (6S)-5,6,7,8-tetrahydrofolate  (intracellular)
   Genes: SUN_0477 or MetaCyc_GH25_486_MONOMER
   KEGG R00945

16. L-Serine:glyoxylate aminotransferase (MNXR5465_i), EC 2.6.1.45
   L-serine + glyoxylate ⇌ glycine + 3-hydroxypyruvate  (intracellular)
   Genes: SUN_0477
   KEGG R00588

17. 10-Formyltetrahydrofolate amidohydrolase (MNXR2317_i), EC 3.5.1.10
   H2O + 10-formyltetrahydrofolate(2-) ⇌ H(+) + formate + (6S)-5,6,7,8-tetrahydrofolate  (intracellular)
   Genes: SUN_1704 or MetaCyc_GH25_1727_MONOMER
   KEGG R00944

Genes: SUN_1350, MetaCyc_GH25_1366_MONOMER, SUN_2395, SUN_0541, SUN_0542, SUN_0980, MetaCyc_GH25_2443_MONOMER, SUN_0571, SUN_0572, MetaCyc_GH25_524_MONOMER, MetaCyc_GH25_585_MONOMER, MetaCyc_GH25_586_MONOMER, SUN_0353, SUN_0901, MetaCyc_GH25_362_MONOMER, SUN_0477, MetaCyc_GH25_486_MONOMER, SUN_1704, MetaCyc_GH25_1727_MONOMER, SUN_2092, SUN_2130, SUN_0228, SUN_2227, MetaCyc_GH25_237_MONOMER, SUN_0197, SUN_1081, SUN_1195, MetaCyc_GH25_1210_MONOMER, SUN_0439, MetaCyc_GH25_448_MONOMER, MetaCyc_GH25_1225_MONOMER